LPS lipid A biosynthesis in Lactiplantibacillus fabifermentans DSM 21115

Class: Bacterial outer membrane biogenesis. Proteins placed by automatic annotation (unreviewed entries).

Member: UDP-N-acetylglucosamine diphosphorylase (EC 2.7.7.23); glucosamine-1-phosphate N-acetyltransferase (EC 2.3.1.157). Genes: glmU (DY78_GL001383, A0A0R2NGV7)
  N-acetyl-alpha-D-glucosamine 1-phosphate + UTP + H(+) = UDP-N-acetyl-alpha-D-glucosamine + diphosphate [RHEA:13509]
  alpha-D-glucosamine 1-phosphate + acetyl-CoA = N-acetyl-alpha-D-glucosamine 1-phosphate + CoA + H(+) [RHEA:13725]
